Organism: Cenchrus purpureus
Source: MapMan bin assignment (PLAZA 5.0)

Genes assigned to this bin (6):
GWHGAORA002039, GWHGAORA002081, GWHGAORA008141, GWHGAORA036483, GWHGAORA047625, GWHGAORA052500

MapMan bin: Carbohydrate metabolism > plastidial glycolysis > ATP-dependent phosphofructokinase
Identifier: 3.12.1
Parent bin: Carbohydrate metabolism > plastidial glycolysis
